A KEGG organism pathway
Organism: Mesoplasma melaleucae (Prokaryotes > Bacteria > Mycoplasmatota > Mesoplasma)
Derived from the reference map by orthology, which does not show that the pathway is active here.
Only part of this genome's gene assignments is listed here.

Genes:
* nfo (EMELA_v1c04770): deoxyribonuclease IV [K01151; EC 3.1.21.2]
* ligA (EMELA_v1c01880): NAD-dependent DNA ligase [K01972; EC 6.5.1.2]
* polA (EMELA_v1c07860): DNA polymerase I [K02335; EC 2.7.7.7]
* ung (EMELA_v1c02810): uracil-DNA glycosylase [K03648; EC 3.2.2.27]
* mutM (EMELA_v1c07850): formamidopyrimidine-DNA glycosylase [K10563; EC 3.2.2.23, 4.2.99.18]

Name of this pathway: Base excision repair - Mesoplasma melaleucae
KEGG pathway eml03410
Class: Genetic Information Processing > Replication and repair
